Pathway: Nicotinate and nicotinamide metabolism - Streptomyces flavofungini
KEGG pathway sfp00760
Organism: Streptomyces flavofungini (Prokaryotes > Bacteria > Actinomycetota > Streptomyces)
Projected from a reference pathway through KEGG orthologs, so not all of it need apply to this organism.
Class: Metabolism > Metabolism of cofactors and vitamins

[NAD biosynthesis, aspartate => quinolinate => NAD (module M00115, complete in this genome)]
1. L-Aspartate => Iminoaspartate. L-Aspartate + Oxygen <=> Iminoaspartate + Hydrogen peroxide (R00481, EC 1.4.3.16). Catalysed by L-aspartate oxidase: QUY26_16860.
2. Iminoaspartate => Quinolinate. Quinolinate + 2 H2O + Orthophosphate <=> Iminoaspartate + Glycerone phosphate (R04292, EC 2.5.1.72). Catalysed by quinolinate synthase: nadA (QUY26_29305).
3. Quinolinate => Nicotinate D-ribonucleotide. Nicotinate D-ribonucleotide + Diphosphate + CO2 <=> Quinolinate + 5-Phospho-alpha-D-ribose 1-diphosphate (R03348, EC 2.4.2.19). Catalysed by nicotinate-nucleotide pyrophosphorylase (carboxylating): nadC (QUY26_16855).
4. Nicotinate D-ribonucleotide <=> Deamino-NAD+. ATP + Nicotinate D-ribonucleotide <=> Diphosphate + Deamino-NAD+ (R03005, EC 2.7.7.18). Catalysed by nicotinate-nucleotide adenylyltransferase: nadD (QUY26_26455).
5. Deamino-NAD+ => NAD+. ATP + Deamino-NAD+ + Ammonia <=> AMP + Diphosphate + NAD+ (R00189, EC 6.3.1.5). Catalysed by NAD+ synthase: nadE (QUY26_11185). Alternatively: ATP + Deamino-NAD+ + L-Glutamine + H2O <=> AMP + Diphosphate + NAD+ + L-Glutamate (R00257, EC 6.3.5.1). Catalysed by NAD+ synthase (glutamine-hydrolysing): QUY26_28810.

[Further reactions]
Maleic acid <=> Fumarate (R01087, EC 5.2.1.1). Catalysed by maleate isomerase: QUY26_25235.
Succinate semialdehyde => Succinate. Succinate semialdehyde + NAD+ + H2O <=> Succinate + NADH + H+ (R00713, EC 1.2.1.16). Catalysed by succinate-semialdehyde dehydrogenase / glutarate-semialdehyde dehydrogenase: QUY26_15075, QUY26_38550.
Succinate semialdehyde => Succinate. Succinate semialdehyde + NADP+ + H2O <=> Succinate + NADPH + H+ (R00714, EC 1.2.1.16, 1.2.1.79). Catalysed by succinate-semialdehyde dehydrogenase / glutarate-semialdehyde dehydrogenase: QUY26_15075, QUY26_38550.
Nicotinate D-ribonucleotide <=> Nicotinate. Nicotinate D-ribonucleotide + Diphosphate + ADP + Orthophosphate <=> Nicotinate + 5-Phospho-alpha-D-ribose 1-diphosphate + ATP + H2O + H+ (R01724, EC 6.3.4.21). Catalysed by nicotinate phosphoribosyltransferase: QUY26_24765.
Nicotinate D-ribonucleotide => Nicotinate D-ribonucleoside. Nicotinate D-ribonucleotide + H2O <=> Nicotinate D-ribonucleoside + Orthophosphate (R03346, EC 3.1.3.5). Catalysed by 5'-nucleotidase: QUY26_21290; 5'-nucleotidase: QUY26_25080.
Nicotinate D-ribonucleoside <=> Nicotinate. Nicotinate D-ribonucleoside + Orthophosphate <=> Nicotinate + alpha-D-Ribose 1-phosphate + H+ (R02295, EC 2.4.2.1). Catalysed by purine-nucleoside phosphorylase: QUY26_14125.
Deamino-NAD+ => Nicotinate D-ribonucleotide. Deamino-NAD+ + H2O <=> AMP + Nicotinate D-ribonucleotide (R03004, EC 3.6.1.22). Catalysed by NAD+ diphosphatase: nudC (QUY26_12750).
Nicotinamide => Nicotinate. Nicotinamide + H2O <=> Nicotinate + Ammonia (R01268, EC 3.5.1.19). Catalysed by nicotinamidase/pyrazinamidase: QUY26_24760.
NAD+ => Nicotinamide D-ribonucleotide. NAD+ + H2O <=> AMP + Nicotinamide D-ribonucleotide (R00103, EC 3.6.1.22). Catalysed by NAD+ diphosphatase: nudC.
Nicotinamide D-ribonucleotide <=> NAD+. ATP + Nicotinamide D-ribonucleotide <=> Diphosphate + NAD+ (R00137, EC 2.7.7.18). Catalysed by nicotinate-nucleotide adenylyltransferase: nadD.
NAD+ => NADP+. ATP + NAD+ <=> ADP + NADP+ (R00104, EC 2.7.1.23). Catalysed by NAD+ kinase: QUY26_31595.
NAD+ => Nicotinamide. NAD+ + Histone N6-acetyl-L-lysine + H2O <=> Nicotinamide + Histone-L-lysine + O-Acetyl-ADP-ribose + H+ (R10633, EC 2.3.1.286). Catalysed by NAD-dependent protein deacetylase/lipoamidase: QUY26_01160.
NAD+ => Nicotinamide. NAD+ + Protein N6-acetyl-L-lysine + H2O <=> Nicotinamide + Protein lysine + O-Acetyl-ADP-ribose + H+ (R10634, EC 2.3.1.286). Catalysed by NAD-dependent protein deacetylase/lipoamidase: QUY26_01160.
Nicotinamide D-ribonucleotide => Nicotinate D-ribonucleotide. Nicotinamide D-ribonucleotide + H2O <=> Nicotinate D-ribonucleotide + Ammonia (R02322, EC 3.5.1.42). Catalysed by nicotinamide-nucleotide amidase: QUY26_09720.
Nicotinamide D-ribonucleotide => Nicotinamide-beta-riboside. Nicotinamide D-ribonucleotide + H2O <=> Nicotinamide-beta-riboside + Orthophosphate (R02323, EC 3.1.3.5). Catalysed by 5'-nucleotidase: QUY26_21290; 5'-nucleotidase: QUY26_25080.
Nicotinamide-beta-riboside <=> Nicotinamide. Nicotinamide-beta-riboside + Orthophosphate <=> Nicotinamide + alpha-D-Ribose 1-phosphate (R02294, EC 2.4.2.1). Catalysed by purine-nucleoside phosphorylase: QUY26_14125.

[Modules complete in this genome]
NAD biosynthesis, aspartate => quinolinate => NAD (M00115)
